L-methionine biosynthesis via de novo pathway in Marinitoga piezophila KA3

Class: Amino-acid biosynthesis. Proteins placed by automatic annotation (unreviewed entries).

Sub-pathway: L-homoserine from L-aspartate
Step 1 of 3: aspartate kinase (EC 2.7.2.4). Genes: Marpi_0580 (H2J5N5)
  L-aspartate + ATP = 4-phospho-L-aspartate + ADP [RHEA:23776]

Sub-pathway: L-methionine from L-homocysteine (MetH route)
Step 1 of 1: methionine synthase (EC 2.1.1.13). Genes: Marpi_1569 (H2J4L7)
  (6S)-5-methyl-5,6,7,8-tetrahydrofolate + L-homocysteine = (6S)-5,6,7,8-tetrahydrofolate + L-methionine [RHEA:11172]
